One subsystem of EMBL GEMs Filomicrobium insigne CGMCC 1 6497, a genome-scale metabolic model of Filomicrobium insigne CGMCC 1 6497: 114 reactions and 41 genes.
The model file names no subsystems; reactions are grouped by the subsystem or pathway that their identifiers have in BiGG, VMH, KEGG or MetaCyc, so a group may be only a fragment of its pathway.

1. 3-oxoacyl-[acyl-carrier-protein] reductase (n-C4:0), EC 1.1.1.100
   Acetoacetyl-ACP + H+ + Nicotinamide adenine dinucleotide phosphate - reduced ⇌ (3R)-3-Hydroxyacyl-[acyl-carrier protein] + Nicotinamide adenine dinucleotide phosphate  (cytosol)
   Genes: WP_052743721.1 or WP_090226016.1 or WP_090229524.1 or WP_090230070.1 or WP_090230661.1

2. 3-hydroxyacyl-[acyl-carrier-protein] dehydratase (n-C4:0), EC 4.2.1.58
   (3R)-3-Hydroxyacyl-[acyl-carrier protein] → But-2-enoyl-[acyl-carrier protein] + H2O  (cytosol)
   Genes: WP_046478764.1 or WP_090225849.1

3. Enoyl-[acyl-carrier-protein] reductase (NADH) (n-C4:0), EC 2.3.1.-
   But-2-enoyl-[acyl-carrier protein] + H+ + Nicotinamide adenine dinucleotide - reduced → Butyryl-ACP (n-C4:0ACP) + Nicotinamide adenine dinucleotide  (cytosol)
   Genes: WP_046478296.1 or WP_090227259.1

4. 3-oxoacyl-[acyl-carrier-protein] synthase (n-C6:0), EC 2.3.1.86
   Butyryl-ACP (n-C4:0ACP) + H+ + Malonyl-[acyl-carrier protein] → 3-Oxohexanoyl-[acyl-carrier protein] + Acyl carrier protein + CO2  (cytosol)
   Genes: WP_046478642.1 or WP_046479102.1 or WP_090225852.1 or WP_090230658.1

5. 3-oxoacyl-[acyl-carrier-protein] reductase (n-C6:0), EC 2.3.1.86
   3-Oxohexanoyl-[acyl-carrier protein] + H+ + Nicotinamide adenine dinucleotide phosphate - reduced ⇌ (R)-3-Hydroxyhexanoyl-[acyl-carrier protein] + Nicotinamide adenine dinucleotide phosphate  (cytosol)
   Genes: WP_052743721.1 or WP_090226016.1 or WP_090229524.1 or WP_090230070.1 or WP_090230661.1

6. 3-hydroxyacyl-[acyl-carrier-protein] dehydratase (n-C6:0), EC 4.2.1.59
   (R)-3-Hydroxyhexanoyl-[acyl-carrier protein] → H2O + Trans-Hex-2-enoyl-[acyl-carrier protein]  (cytosol)
   Genes: WP_046478764.1 or WP_090225849.1

7. Enoyl-[acyl-carrier-protein] reductase (NADH) (n-C6:0), EC 2.3.1.-
   H+ + Nicotinamide adenine dinucleotide - reduced + Trans-Hex-2-enoyl-[acyl-carrier protein] → Hexanoyl-ACP (n-C6:0ACP) + Nicotinamide adenine dinucleotide  (cytosol)
   Genes: WP_046478296.1 or WP_090227259.1

8. 3-oxoacyl-[acyl-carrier-protein] synthase (n-C8:0), EC 2.3.1.86
   H+ + Hexanoyl-ACP (n-C6:0ACP) + Malonyl-[acyl-carrier protein] → 3-Oxooctanoyl-[acyl-carrier protein] + Acyl carrier protein + CO2  (cytosol)
   Genes: WP_046478642.1 or WP_046479102.1 or WP_090225852.1 or WP_090230658.1

9. 3-oxoacyl-[acyl-carrier-protein] reductase (n-C8:0), EC 2.3.1.86
   3-Oxooctanoyl-[acyl-carrier protein] + H+ + Nicotinamide adenine dinucleotide phosphate - reduced ⇌ (R)-3-Hydroxyoctanoyl-[acyl-carrier protein] + Nicotinamide adenine dinucleotide phosphate  (cytosol)
   Genes: WP_052743721.1 or WP_090226016.1 or WP_090229524.1 or WP_090230070.1 or WP_090230661.1

10. 3-hydroxyacyl-[acyl-carrier-protein] dehydratase (n-C8:0), EC 4.2.1.59
   (R)-3-Hydroxyoctanoyl-[acyl-carrier protein] → H2O + Trans-Oct-2-enoyl-[acyl-carrier protein]  (cytosol)
   Genes: WP_046478764.1 or WP_090225849.1

11. Enoyl-[acyl-carrier-protein] reductase (NADH) (n-C8:0), EC 2.3.1.-
   H+ + Nicotinamide adenine dinucleotide - reduced + Trans-Oct-2-enoyl-[acyl-carrier protein] → Nicotinamide adenine dinucleotide + Octanoyl-ACP (n-C8:0ACP)  (cytosol)
   Genes: WP_046478296.1 or WP_090227259.1

12. 3-oxoacyl-[acyl-carrier-protein] synthase (n-C10:0), EC 2.3.1.86
   H+ + Malonyl-[acyl-carrier protein] + Octanoyl-ACP (n-C8:0ACP) → 3-Oxodecanoyl-[acyl-carrier protein] + Acyl carrier protein + CO2  (cytosol)
   Genes: WP_046478642.1 or WP_046479102.1 or WP_090225852.1 or WP_090230658.1

13. 3-oxoacyl-[acyl-carrier-protein] reductase (n-C10:0), EC 2.3.1.86
   3-Oxodecanoyl-[acyl-carrier protein] + H+ + Nicotinamide adenine dinucleotide phosphate - reduced ⇌ (R)-3-Hydroxydecanoyl-[acyl-carrier protein] + Nicotinamide adenine dinucleotide phosphate  (cytosol)
   Genes: WP_052743721.1 or WP_090226016.1 or WP_090229524.1 or WP_090230070.1 or WP_090230661.1

14. 3-hydroxyacyl-[acyl-carrier-protein] dehydratase (n-C10:0), EC 4.2.1.59
   (R)-3-Hydroxydecanoyl-[acyl-carrier protein] → H2O + Trans-Dec-2-enoyl-[acyl-carrier protein]  (cytosol)
   Genes: WP_046478764.1 or WP_090225849.1

15. Enoyl-[acyl-carrier-protein] reductase (NADH) (n-C10:0), EC 2.3.1.-
   H+ + Nicotinamide adenine dinucleotide - reduced + Trans-Dec-2-enoyl-[acyl-carrier protein] → Decanoyl-ACP (n-C10:0ACP) + Nicotinamide adenine dinucleotide  (cytosol)
   Genes: WP_046478296.1 or WP_090227259.1

16. 3-oxoacyl-[acyl-carrier-protein] synthase (n-C12:0), EC 2.3.1.86
   Decanoyl-ACP (n-C10:0ACP) + H+ + Malonyl-[acyl-carrier protein] → 3-Oxododecanoyl-[acyl-carrier protein] + Acyl carrier protein + CO2  (cytosol)
   Genes: WP_046478642.1 or WP_046479102.1 or WP_090225852.1 or WP_090230658.1

17. 3-oxoacyl-[acyl-carrier-protein] reductase (n-C12:0), EC 2.3.1.86
   3-Oxododecanoyl-[acyl-carrier protein] + H+ + Nicotinamide adenine dinucleotide phosphate - reduced ⇌ (R)-3-Hydroxydodecanoyl-[acyl-carrier protein] + Nicotinamide adenine dinucleotide phosphate  (cytosol)
   Genes: WP_052743721.1 or WP_090226016.1 or WP_090229524.1 or WP_090230070.1 or WP_090230661.1

18. 3-hydroxyacyl-[acyl-carrier-protein] dehydratase (n-C12:0), EC 4.2.1.59
   (R)-3-Hydroxydodecanoyl-[acyl-carrier protein] → H2O + Trans-Dodec-2-enoyl-[acyl-carrier protein]  (cytosol)
   Genes: WP_046478764.1 or WP_090225849.1

19. Enoyl-[acyl-carrier-protein] reductase (NADH) (n-C12:0), EC 2.3.1.-
   H+ + Nicotinamide adenine dinucleotide - reduced + Trans-Dodec-2-enoyl-[acyl-carrier protein] → Dodecanoyl-ACP (n-C12:0ACP) + Nicotinamide adenine dinucleotide  (cytosol)
   Genes: WP_046478296.1 or WP_090227259.1

20. 3-oxoacyl-[acyl-carrier-protein] synthase (n-C14:0), EC 2.3.1.86
   Dodecanoyl-ACP (n-C12:0ACP) + H+ + Malonyl-[acyl-carrier protein] → 3-Oxotetradecanoyl-[acyl-carrier protein] + Acyl carrier protein + CO2  (cytosol)
   Genes: WP_046478642.1 or WP_046479102.1 or WP_090225852.1 or WP_090230658.1

21. 3-oxoacyl-[acyl-carrier-protein] reductase (n-C14:0), EC 2.3.1.86
   3-Oxotetradecanoyl-[acyl-carrier protein] + H+ + Nicotinamide adenine dinucleotide phosphate - reduced ⇌ (R)-3-Hydroxytetradecanoyl-[acyl-carrier protein] + Nicotinamide adenine dinucleotide phosphate  (cytosol)
   Genes: WP_052743721.1 or WP_090226016.1 or WP_090229524.1 or WP_090230070.1 or WP_090230661.1

22. 3-hydroxyacyl-[acyl-carrier-protein] dehydratase (n-C14:0), EC 4.2.1.59
   (R)-3-Hydroxytetradecanoyl-[acyl-carrier protein] → H2O + Trans-Tetradec-2-enoyl-[acyl-carrier protein]  (cytosol)
   Genes: WP_046478764.1 or WP_090225849.1

23. Enoyl-[acyl-carrier-protein] reductase (NADH) (n-C14:0), EC 2.3.1.-
   H+ + Nicotinamide adenine dinucleotide - reduced + Trans-Tetradec-2-enoyl-[acyl-carrier protein] → Myristoyl-ACP (n-C14:0ACP) + Nicotinamide adenine dinucleotide  (cytosol)
   Genes: WP_046478296.1 or WP_090227259.1

24. 3-oxoacyl-[acyl-carrier-protein] synthase (n-C16:0), EC 2.3.1.86
   H+ + Malonyl-[acyl-carrier protein] + Myristoyl-ACP (n-C14:0ACP) → 3-Oxohexadecanoyl-[acyl-carrier protein] + Acyl carrier protein + CO2  (cytosol)
   Genes: WP_046478642.1 or WP_046479102.1 or WP_090225852.1 or WP_090230658.1

25. 3-oxoacyl-[acyl-carrier-protein] reductase (n-C16:0), EC 2.3.1.86
   3-Oxohexadecanoyl-[acyl-carrier protein] + H+ + Nicotinamide adenine dinucleotide phosphate - reduced ⇌ R-3-hydroxypalmitoyl-[acyl-carrier protein] + Nicotinamide adenine dinucleotide phosphate  (cytosol)
   Genes: WP_052743721.1 or WP_090226016.1 or WP_090229524.1 or WP_090230070.1 or WP_090230661.1

26. 3-hydroxyacyl-[acyl-carrier-protein] dehydratase (n-C16:0), EC 4.2.1.59
   R-3-hydroxypalmitoyl-[acyl-carrier protein] → H2O + Trans-Hexadec-2-enoyl-[acyl-carrier protein]  (cytosol)
   Genes: WP_046478764.1 or WP_090225849.1

27. Enoyl-[acyl-carrier-protein] reductase (NADH) (n-C16:0), EC 1.3.1.9
   H+ + Nicotinamide adenine dinucleotide - reduced + Trans-Hexadec-2-enoyl-[acyl-carrier protein] → Nicotinamide adenine dinucleotide + Palmitoyl-ACP (n-C16:0ACP)  (cytosol)
   Genes: WP_046478296.1 or WP_090227259.1

28. 3-oxoacyl-[acyl-carrier-protein] synthase (n-C18:0), EC 2.3.1.41
   H+ + Malonyl-[acyl-carrier protein] + Palmitoyl-ACP (n-C16:0ACP) → 3-Oxooctadecanoyl-[acyl-carrier protein] + Acyl carrier protein + CO2  (cytosol)
   Genes: WP_046478642.1 or WP_046479102.1 or WP_090225852.1 or WP_090230658.1

29. 3-oxoacyl-[acyl-carrier-protein] reductase (n-C18:0), EC 1.1.1.100
   3-Oxooctadecanoyl-[acyl-carrier protein] + H+ + Nicotinamide adenine dinucleotide phosphate - reduced ⇌ (R)-3-Hydroxyoctadecanoyl-[acyl-carrier protein] + Nicotinamide adenine dinucleotide phosphate  (cytosol)
   Genes: WP_052743721.1 or WP_090226016.1 or WP_090229524.1 or WP_090230070.1 or WP_090230661.1

30. 3-hydroxyacyl-[acyl-carrier-protein] dehydratase (n-C18:0), EC 4.2.1.61
   (R)-3-Hydroxyoctadecanoyl-[acyl-carrier protein] → H2O + Trans-octadec-2-enoyl-[acyl-carrier protein]  (cytosol)
   Genes: WP_046478764.1 or WP_090225849.1

31. Enoyl-[acyl-carrier-protein] reductase (NADH) (n-C18:0), EC 1.3.1.9
   H+ + Nicotinamide adenine dinucleotide - reduced + Trans-octadec-2-enoyl-[acyl-carrier protein] → Nicotinamide adenine dinucleotide + Octadecanoyl-ACP (n-C18:0ACP)  (cytosol)
   Genes: WP_046478296.1 or WP_090227259.1

32. Enoyl-[acyl-carrier-protein] reductase (NADPH) (n-C18:0), EC 1.3.1.10
   H+ + Nicotinamide adenine dinucleotide phosphate - reduced + Trans-octadec-2-enoyl-[acyl-carrier protein] → Nicotinamide adenine dinucleotide phosphate + Octadecanoyl-ACP (n-C18:0ACP)  (cytosol)
   Genes: WP_046478296.1 or WP_090227259.1

33. Acyl-[acyl-carrier-protein] synthetase (n-C14:0), EC 6.2.1.20
   Acyl carrier protein + ATP + Tetradecanoate (n-C14:0) → AMP + Myristoyl-ACP (n-C14:0ACP) + Diphosphate  (cytosol)
   Genes: WP_090225792.1 or WP_090230818.1 or (WP_046478571.1 and WP_090225792.1)

34. Acyl-[acyl-carrier-protein] synthetase  (n-C14:1), EC 6.2.1.20
   Acyl carrier protein + ATP + Tetradecenoate (n-C14:1) → AMP + Diphosphate + Cis-tetradec-7-enoyl-[acyl-carrier protein] (n-C14:1)  (cytosol)
   Genes: WP_090225792.1 or WP_090230818.1 or (WP_046478571.1 and WP_090225792.1)

35. 3-oxoacyl-[acyl-carrier-protein] synthase (n-C16:1), EC 2.3.1.41
   H+ + Malonyl-[acyl-carrier protein] + Cis-tetradec-7-enoyl-[acyl-carrier protein] (n-C14:1) → 3-oxo-cis-palm-9-eoyl-[acyl-carrier protein] + Acyl carrier protein + CO2  (cytosol)
   Genes: WP_046478642.1 or WP_046479102.1 or WP_090225852.1 or WP_090230658.1

36. 3-oxoacyl-[acyl-carrier-protein] reductase (n-C16:1), EC 1.1.1.100
   3-oxo-cis-palm-9-eoyl-[acyl-carrier protein] + H+ + Nicotinamide adenine dinucleotide phosphate - reduced → (R)-3-hydroxy-cis-palm-9-eoyl-[acyl-carrier protein] + Nicotinamide adenine dinucleotide phosphate  (cytosol)
   Genes: WP_052743721.1 or WP_090226016.1 or WP_090229524.1 or WP_090230070.1 or WP_090230661.1

37. 3-hydroxyacyl-[acyl-carrier-protein] dehydratase (n-C16:1), EC 4.2.1.61
   (R)-3-hydroxy-cis-palm-9-eoyl-[acyl-carrier protein] → H2O + Trans-3-cis-9-palmitoleoyl-[acyl-carrier protein]  (cytosol)
   Genes: WP_046478764.1 or WP_090225849.1

38. Enoyl-[acyl-carrier-protein] reductase (NADH) (n-C16:1), EC 1.3.1.9
   H+ + Nicotinamide adenine dinucleotide - reduced + Trans-3-cis-9-palmitoleoyl-[acyl-carrier protein] → Cis-hexadec-9-enoyl-[acyl-carrier protein] (n-C16:1) + Nicotinamide adenine dinucleotide  (cytosol)
   Genes: WP_046478296.1 or WP_090227259.1

39. 3-oxoacyl-[acyl-carrier-protein] synthase (n-C18:1), EC 2.3.1.179
   H+ + Cis-hexadec-9-enoyl-[acyl-carrier protein] (n-C16:1) + Malonyl-[acyl-carrier protein] → 3-oxo-cis-vacc-11-enoyl-[acyl-carrier protein] + Acyl carrier protein + CO2  (cytosol)
   Genes: WP_046478642.1 or WP_046479102.1 or WP_090225852.1 or WP_090230658.1

40. 3-oxoacyl-[acyl-carrier-protein] reductase (n-C18:1), EC 1.1.1.100
   3-oxo-cis-vacc-11-enoyl-[acyl-carrier protein] + H+ + Nicotinamide adenine dinucleotide phosphate - reduced → (R)-3-hydroxy-cis-vacc-11-enoyl-[acyl-carrier protein] + Nicotinamide adenine dinucleotide phosphate  (cytosol)
   Genes: WP_052743721.1 or WP_090226016.1 or WP_090229524.1 or WP_090230070.1 or WP_090230661.1

41. 3-hydroxyacyl-[acyl-carrier-protein] dehydratase (n-C18:1), EC 4.2.1.61
   (R)-3-hydroxy-cis-vacc-11-enoyl-[acyl-carrier protein] → H2O + Trans-3-cis-11-vacceoyl-[acyl-carrier protein]  (cytosol)
   Genes: WP_046478764.1 or WP_090225849.1

42. Enoyl-[acyl-carrier-protein] reductase (NADH) (n-C18:1), EC 1.3.1.9
   H+ + Nicotinamide adenine dinucleotide - reduced + Trans-3-cis-11-vacceoyl-[acyl-carrier protein] → Nicotinamide adenine dinucleotide + Cis-octadec-11-enoyl-[acyl-carrier protein] (n-C18:1)  (cytosol)
   Genes: WP_046478296.1 or WP_090227259.1

43. Enoyl-[acyl-carrier-protein] reductase (NADPH) (n-C18:1), EC 1.3.1.10
   H+ + Nicotinamide adenine dinucleotide phosphate - reduced + Trans-3-cis-11-vacceoyl-[acyl-carrier protein] → Nicotinamide adenine dinucleotide phosphate + Cis-octadec-11-enoyl-[acyl-carrier protein] (n-C18:1)  (cytosol)
   Genes: WP_046478296.1 or WP_090227259.1

44. Acyl-[acyl-carrier-protein] synthetase  (n-C16:0), EC 6.2.1.20
   Acyl carrier protein + ATP + Hexadecanoate (n-C16:0) → AMP + Palmitoyl-ACP (n-C16:0ACP) + Diphosphate  (cytosol)
   Genes: WP_090225792.1 or WP_090230818.1 or (WP_046478571.1 and WP_090225792.1)

45. Acyl-[acyl-carrier-protein] synthetase  (n-C16:1)
   Acyl carrier protein + ATP + Hexadecenoate (n-C16:1) → AMP + Cis-hexadec-9-enoyl-[acyl-carrier protein] (n-C16:1) + Diphosphate  (cytosol)
   Genes: WP_090225792.1 or WP_090230818.1 or (WP_046478571.1 and WP_090225792.1)

46. Acyl-[acyl-carrier-protein] synthetase  (n-C18:1)
   Acyl carrier protein + ATP + Octadecenoate (n-C18:1) → AMP + Cis-octadec-11-enoyl-[acyl-carrier protein] (n-C18:1) + Diphosphate  (cytosol)
   Genes: WP_090225792.1 or WP_090230818.1 or (WP_046478571.1 and WP_090225792.1)

47. Acyl-[acyl-carrier-protein] synthetase  (n-C18:0), EC 6.2.1.20
   Acyl carrier protein + ATP + Octadecanoate (n-C18:0) → AMP + Octadecanoyl-ACP (n-C18:0ACP) + Diphosphate  (cytosol)
   Genes: WP_090230818.1 or (WP_046478571.1 and WP_090225792.1)

48. Acyl-[acyl-carrier-protein] synthetase  (n-C12:0), EC 6.2.1.
   Acyl carrier protein + ATP + Dodecanoate (n-C12:0) → AMP + Dodecanoyl-ACP (n-C12:0ACP) + Diphosphate  (cytosol)
   Genes: WP_090230818.1 or (WP_046478571.1 and WP_090225792.1)

49. Acyl-[acyl-carrier-protein] synthetase  (n-C10:0), EC 6.2.1.20
   Acyl carrier protein + ATP + Decanoate (n-C10:0) → AMP + Decanoyl-ACP (n-C10:0ACP) + Diphosphate  (cytosol)
   Genes: WP_090230818.1 or (WP_046478571.1 and WP_090225792.1)

50. Acyl-[acyl-carrier-protein] synthetase  (n-C8:0), EC 6.2.1.
   Acyl carrier protein + ATP + Octanoate (n-C8:0) → AMP + Octanoyl-ACP (n-C8:0ACP) + Diphosphate  (cytosol)
   Genes: WP_090230818.1 or (WP_046478571.1 and WP_090225792.1)

51. Enoyl-[acyl-carrier-protein] reductase (NADPH) (n-C16:1), EC 1.3.1.10
   H+ + Nicotinamide adenine dinucleotide phosphate - reduced + Trans-3-cis-9-palmitoleoyl-[acyl-carrier protein] → Cis-hexadec-9-enoyl-[acyl-carrier protein] (n-C16:1) + Nicotinamide adenine dinucleotide phosphate  (cytosol)
   Genes: WP_046478296.1 or WP_090227259.1

52. Enoyl-[acyl-carrier-protein] reductase (NADPH) (n-C16:0), EC 1.3.1.10
   H+ + Nicotinamide adenine dinucleotide phosphate - reduced + Trans-Hexadec-2-enoyl-[acyl-carrier protein] → Nicotinamide adenine dinucleotide phosphate + Palmitoyl-ACP (n-C16:0ACP)  (cytosol)
   Genes: WP_046478296.1 or WP_090227259.1

53. Enoyl-[acyl-carrier-protein] reductase (NADPH) (n-C14:0), EC 2.3.1.86
   H+ + Nicotinamide adenine dinucleotide phosphate - reduced + Trans-Tetradec-2-enoyl-[acyl-carrier protein] → Myristoyl-ACP (n-C14:0ACP) + Nicotinamide adenine dinucleotide phosphate  (cytosol)
   Genes: WP_046478296.1 or WP_090227259.1

54. Enoyl-[acyl-carrier-protein] reductase (NADPH) (n-C12:0), EC 2.3.1.86
   H+ + Nicotinamide adenine dinucleotide phosphate - reduced + Trans-Dodec-2-enoyl-[acyl-carrier protein] → Dodecanoyl-ACP (n-C12:0ACP) + Nicotinamide adenine dinucleotide phosphate  (cytosol)
   Genes: WP_046478296.1 or WP_090227259.1

55. Enoyl-[acyl-carrier-protein] reductase (NADPH) (n-C10:0), EC 2.3.1.86
   H+ + Nicotinamide adenine dinucleotide phosphate - reduced + Trans-Dec-2-enoyl-[acyl-carrier protein] → Decanoyl-ACP (n-C10:0ACP) + Nicotinamide adenine dinucleotide phosphate  (cytosol)
   Genes: WP_046478296.1 or WP_090227259.1

56. Trans-2-decenoyl-ACP isomerase
   Trans-Dec-2-enoyl-[acyl-carrier protein] ⇌ Cis-dec-3-enoyl-[acyl-carrier protein] (n-C10:1)  (cytosol)
   Genes: WP_046478764.1 or WP_090225849.1

57. 3-oxoacyl-[acyl-carrier-protein] synthase (n-C12:1), EC 2.3.1.41
   Cis-dec-3-enoyl-[acyl-carrier protein] (n-C10:1) + H+ + Malonyl-[acyl-carrier protein] → 3-oxo-cis-dodec-5-enoyl-[acyl-carrier protein] + Acyl carrier protein + CO2  (cytosol)
   Genes: WP_046478642.1 or WP_046479102.1 or WP_090225852.1 or WP_090230658.1

58. 3-oxoacyl-[acyl-carrier-protein] reductase (n-C12:1), EC 1.1.1.100
   3-oxo-cis-dodec-5-enoyl-[acyl-carrier protein] + H+ + Nicotinamide adenine dinucleotide phosphate - reduced → (R)-3-hydroxy-cis-dodec-5-enoyl-[acyl-carrier protein] + Nicotinamide adenine dinucleotide phosphate  (cytosol)
   Genes: WP_052743721.1 or WP_090226016.1 or WP_090229524.1 or WP_090230070.1 or WP_090230661.1

59. 3-hydroxyacyl-[acyl-carrier-protein] dehydratase (n-C12:1), EC 4.2.1.61
   (R)-3-hydroxy-cis-dodec-5-enoyl-[acyl-carrier protein] → H2O + Trans-3-cis-5-dodecenoyl-[acyl-carrier protein]  (cytosol)
   Genes: WP_046478764.1 or WP_090225849.1

60. Enoyl-[acyl-carrier-protein] reductase (NADH) (n-C12:1), EC 1.3.1.9
   H+ + Nicotinamide adenine dinucleotide - reduced + Trans-3-cis-5-dodecenoyl-[acyl-carrier protein] → Cis-dodec-5-enoyl-[acyl-carrier protein] (n-C12:1) + Nicotinamide adenine dinucleotide  (cytosol)
   Genes: WP_046478296.1 or WP_090227259.1

61. 3-oxoacyl-[acyl-carrier-protein] synthase (n-C14:1), EC 2.3.1.41
   Cis-dodec-5-enoyl-[acyl-carrier protein] (n-C12:1) + H+ + Malonyl-[acyl-carrier protein] → 3-oxo-cis-myristol-7-eoyl-[acyl-carrier protein] + Acyl carrier protein + CO2  (cytosol)
   Genes: WP_046478642.1 or WP_046479102.1 or WP_090225852.1 or WP_090230658.1

62. 3-oxoacyl-[acyl-carrier-protein] reductase (n-C14:1), EC 1.1.1.100
   3-oxo-cis-myristol-7-eoyl-[acyl-carrier protein] + H+ + Nicotinamide adenine dinucleotide phosphate - reduced → (R)-3-hydroxy-cis-myristol-7-eoyl-[acyl-carrier protein] + Nicotinamide adenine dinucleotide phosphate  (cytosol)
   Genes: WP_052743721.1 or WP_090226016.1 or WP_090229524.1 or WP_090230070.1 or WP_090230661.1

63. 3-hydroxyacyl-[acyl-carrier-protein] dehydratase (n-C14:1), EC 4.2.1.61
   (R)-3-hydroxy-cis-myristol-7-eoyl-[acyl-carrier protein] → H2O + Trans-3-cis-7-myristoleoyl-[acyl-carrier protein]  (cytosol)
   Genes: WP_046478764.1 or WP_090225849.1

64. Enoyl-[acyl-carrier-protein] reductase (NADH) (n-C14:1), EC 1.3.1.9
   H+ + Nicotinamide adenine dinucleotide - reduced + Trans-3-cis-7-myristoleoyl-[acyl-carrier protein] → Nicotinamide adenine dinucleotide + Cis-tetradec-7-enoyl-[acyl-carrier protein] (n-C14:1)  (cytosol)
   Genes: WP_046478296.1 or WP_090227259.1

65. Enoyl-[acyl-carrier-protein] reductase (NADPH) (n-C14:1), EC 1.3.1.10
   H+ + Nicotinamide adenine dinucleotide phosphate - reduced + Trans-3-cis-7-myristoleoyl-[acyl-carrier protein] → Nicotinamide adenine dinucleotide phosphate + Cis-tetradec-7-enoyl-[acyl-carrier protein] (n-C14:1)  (cytosol)
   Genes: WP_046478296.1 or WP_090227259.1

66. Enoyl-[acyl-carrier-protein] reductase (NADPH) (n-C12:1), EC 1.3.1.10
   H+ + Nicotinamide adenine dinucleotide phosphate - reduced + Trans-3-cis-5-dodecenoyl-[acyl-carrier protein] → Cis-dodec-5-enoyl-[acyl-carrier protein] (n-C12:1) + Nicotinamide adenine dinucleotide phosphate  (cytosol)
   Genes: WP_046478296.1 or WP_090227259.1

67. Enoyl-[acyl-carrier-protein] reductase (NADPH) (n-C8:0), EC 2.3.1.86
   H+ + Nicotinamide adenine dinucleotide phosphate - reduced + Trans-Oct-2-enoyl-[acyl-carrier protein] → Nicotinamide adenine dinucleotide phosphate + Octanoyl-ACP (n-C8:0ACP)  (cytosol)
   Genes: WP_046478296.1 or WP_090227259.1

68. Enoyl-[acyl-carrier-protein] reductase (NADPH) (n-C6:0), EC 2.3.1.86
   H+ + Nicotinamide adenine dinucleotide phosphate - reduced + Trans-Hex-2-enoyl-[acyl-carrier protein] → Hexanoyl-ACP (n-C6:0ACP) + Nicotinamide adenine dinucleotide phosphate  (cytosol)
   Genes: WP_046478296.1 or WP_090227259.1

69. Enoyl-[acyl-carrier-protein] reductase (NADPH) (n-C4:0), EC 2.3.1.86
   But-2-enoyl-[acyl-carrier protein] + H+ + Nicotinamide adenine dinucleotide phosphate - reduced → Butyryl-ACP (n-C4:0ACP) + Nicotinamide adenine dinucleotide phosphate  (cytosol)
   Genes: WP_046478296.1 or WP_090227259.1

70. D-alanine-D-alanine ligase (reversible), EC 6.3.2.4
   2 D-Alanine + ATP ⇌ ADP + D-Alanyl-D-alanine + H+ + Phosphate  (cytosol)
   Genes: WP_090228006.1

71. UDP-N-acetylmuramoyl-L-alanyl-D-glutamyl-meso-2,6-diaminopimeloyl-D-alanyl-D-alanine synthetase, EC 6.3.2.10
   D-Alanyl-D-alanine + ATP + UDP-N-acetylmuramoyl-L-alanyl-D-gamma-glutamyl-meso-2,6-diaminopimelate → ADP + H+ + Phosphate + UDP-N-acetylmuramoyl-L-alanyl-D-glutamyl-meso-2,6-diaminopimeloyl-D-alanyl-D-alanine  (cytosol)
   Genes: WP_090228014.1

72. Phospho-N-acetylmuramoyl-pentapeptide-transferase (meso-2,6-diaminopimelate), EC 2.7.8.13
   Undecaprenyl phosphate + UDP-N-acetylmuramoyl-L-alanyl-D-glutamyl-meso-2,6-diaminopimeloyl-D-alanyl-D-alanine → Undecaprenyl-diphospho-N-acetylmuramoyl-L-alanyl-D-glutamyl-meso-2,6-diaminopimeloyl-D-alanyl-D-alanine + UMP  (cytosol)
   Genes: WP_046479550.1

73. UDP-N-acetylglucosamine-N-acetylmuramyl-(pentapeptide)pyrophosphoryl-undecaprenol N-acetylglucosamine transferase, EC 2.4.1.227
   UDP-N-acetyl-D-glucosamine + Undecaprenyl-diphospho-N-acetylmuramoyl-L-alanyl-D-glutamyl-meso-2,6-diaminopimeloyl-D-alanyl-D-alanine → H+ + Undecaprenyl-diphospho-N-acetylmuramoyl-(N-acetylglucosamine)-L-ala-D-glu-meso-2,6-diaminopimeloyl-D-ala-D-ala + UDP  (cytosol)
   Genes: WP_090228009.1

74. Fatty-acid-CoA ligase (decanoate transport via vectoral Co-A coupling)
   ATP [cytosol] + Coenzyme A [cytosol] + Decanoate (n-C10:0) [periplasm] + H+ [periplasm] → AMP [cytosol] + Decanoyl-CoA (n-C10:0CoA) [cytosol] + H+ [cytosol] + Diphosphate [cytosol]
   Genes: WP_046475425.1

75. Fatty-acid-CoA thioesterase (decanoate), EC 3.1.2.2
   Decanoyl-CoA (n-C10:0CoA) + H2O → Coenzyme A + Decanoate (n-C10:0) + H+  (cytosol)
   Genes: WP_090227100.1

76. Fatty-acid-CoA ligase (dodecanoate transport via vectoral Co-A coupling)
   ATP [cytosol] + Coenzyme A [cytosol] + Dodecanoate (n-C12:0) [periplasm] + H+ [periplasm] → AMP [cytosol] + Dodecanoyl-CoA (n-C12:0CoA) [cytosol] + H+ [cytosol] + Diphosphate [cytosol]
   Genes: WP_046475425.1

77. Fatty-acid-CoA thioesterase (dodecanoate), EC 3.1.2.2
   Dodecanoyl-CoA (n-C12:0CoA) + H2O → Coenzyme A + Dodecanoate (n-C12:0) + H+  (cytosol)
   Genes: WP_090227100.1

78. Fatty-acid-CoA ligase (tetradecanoate transport via vectoral Co-A coupling)
   ATP [cytosol] + Coenzyme A [cytosol] + H+ [periplasm] + Tetradecanoate (n-C14:0) [periplasm] → AMP [cytosol] + H+ [cytosol] + Diphosphate [cytosol] + Tetradecanoyl-CoA (n-C14:0CoA) [cytosol]
   Genes: WP_046475425.1

79. Fatty-acid-CoA thioesterase (tetradecanoate), EC 3.1.2.2
   H2O + Tetradecanoyl-CoA (n-C14:0CoA) → Coenzyme A + H+ + Tetradecanoate (n-C14:0)  (cytosol)
   Genes: WP_090227100.1

80. Fatty-acid-CoA ligase (tetradecenoate transport via vectoral Co-A coupling)
   ATP [cytosol] + Coenzyme A [cytosol] + H+ [periplasm] + Tetradecenoate (n-C14:1) [periplasm] → AMP [cytosol] + H+ [cytosol] + Diphosphate [cytosol] + Tetradecenoyl-CoA (n-C14:1CoA) [cytosol]
   Genes: WP_046475425.1

81. Fatty-acid-CoA thioesterase (tetradecenoate)
   H2O + Tetradecenoyl-CoA (n-C14:1CoA) → Coenzyme A + H+ + Tetradecenoate (n-C14:1)  (cytosol)
   Genes: WP_090227100.1

82. Fatty-acid-CoA ligase (hexadecanoate transport via vectoral Co-A coupling)
   ATP [cytosol] + Coenzyme A [cytosol] + H+ [periplasm] + Hexadecanoate (n-C16:0) [periplasm] → AMP [cytosol] + H+ [cytosol] + Palmitoyl-CoA (n-C16:0CoA) [cytosol] + Diphosphate [cytosol]
   Genes: WP_046475425.1

83. Fatty-acid-CoA thioesterase (hexadecanoate), EC 3.1.2.22
   H2O + Palmitoyl-CoA (n-C16:0CoA) → Coenzyme A + H+ + Hexadecanoate (n-C16:0)  (cytosol)
   Genes: WP_090227100.1

84. Fatty-acid-CoA ligase (hexadecenoate transport via vectoral Co-A coupling)
   ATP [cytosol] + Coenzyme A [cytosol] + H+ [periplasm] + Hexadecenoate (n-C16:1) [periplasm] → AMP [cytosol] + H+ [cytosol] + Hexadecenoyl-CoA (n-C16:1CoA) [cytosol] + Diphosphate [cytosol]
   Genes: WP_046475425.1

85. Fatty-acid-CoA thioesterase (hexadecenoate)
   H2O + Hexadecenoyl-CoA (n-C16:1CoA) → Coenzyme A + H+ + Hexadecenoate (n-C16:1)  (cytosol)
   Genes: WP_090227100.1

86. Fatty-acid-CoA ligase (octadecanoate transport via vectoral Co-A coupling)
   ATP [cytosol] + Coenzyme A [cytosol] + H+ [periplasm] + Octadecanoate (n-C18:0) [periplasm] → AMP [cytosol] + H+ [cytosol] + Diphosphate [cytosol] + Stearoyl-CoA (n-C18:0CoA) [cytosol]
   Genes: WP_046475425.1

87. Fatty-acid-CoA thioesterase (octadecanoate), EC 3.1.2.2
   H2O + Stearoyl-CoA (n-C18:0CoA) → Coenzyme A + H+ + Octadecanoate (n-C18:0)  (cytosol)
   Genes: WP_090227100.1

88. Fatty-acid-CoA ligase (octadecenoate transport via vectoral Co-A coupling)
   ATP [cytosol] + Coenzyme A [cytosol] + H+ [periplasm] + Octadecenoate (n-C18:1) [periplasm] → AMP [cytosol] + H+ [cytosol] + Octadecenoyl-CoA (n-C18:1CoA) [cytosol] + Diphosphate [cytosol]
   Genes: WP_046475425.1

89. Fatty-acid-CoA thioesterase (octadecenoate)
   H2O + Octadecenoyl-CoA (n-C18:1CoA) → Coenzyme A + H+ + Octadecenoate (n-C18:1)  (cytosol)
   Genes: WP_090227100.1

90. Fatty-acid-CoA ligase (hexanoate transport via vectoral Co-A coupling)
   ATP [cytosol] + Coenzyme A [cytosol] + H+ [periplasm] + Hexanoate (n-C6:0) [periplasm] → AMP [cytosol] + H+ [cytosol] + Hexanoyl-CoA (n-C6:0CoA) [cytosol] + Diphosphate [cytosol]
   Genes: WP_046475425.1

91. Fatty-acid-CoA thioesterase (hexanoate)
   H2O + Hexanoyl-CoA (n-C6:0CoA) → Coenzyme A + H+ + Hexanoate (n-C6:0)  (cytosol)
   Genes: WP_090227100.1

92. Fatty-acid-CoA ligase (octanoate transport via vectoral Co-A coupling)
   ATP [cytosol] + Coenzyme A [cytosol] + H+ [periplasm] + Octanoate (n-C8:0) [periplasm] → AMP [cytosol] + H+ [cytosol] + Octanoyl-CoA (n-C8:0CoA) [cytosol] + Diphosphate [cytosol]
   Genes: WP_046475425.1

93. Fatty-acid-CoA thioesterase (octanoate)
   H2O + Octanoyl-CoA (n-C8:0CoA) → Coenzyme A + H+ + Octanoate (n-C8:0)  (cytosol)
   Genes: WP_090227100.1

94. Glucosamine-1-phosphate N-acetyltransferase, EC 2.3.1.157
   Acetyl-CoA + D-Glucosamine 1-phosphate → N-Acetyl-D-glucosamine 1-phosphate + Coenzyme A + H+  (cytosol)
   Genes: WP_090230192.1

95. UDP-N-acetylglucosamine diphosphorylase, EC 2.7.7.23
   N-Acetyl-D-glucosamine 1-phosphate + H+ + UTP → Diphosphate + UDP-N-acetyl-D-glucosamine  (cytosol)
   Genes: WP_090230192.1

96. UDP-N-acetylglucosamine 1-carboxyvinyltransferase, EC 2.5.1.7
   Phosphoenolpyruvate + UDP-N-acetyl-D-glucosamine → Phosphate + UDP-N-acetyl-3-O-(1-carboxyvinyl)-D-glucosamine  (cytosol)
   Genes: WP_090226080.1

97. UDP-N-acetylenolpyruvoylglucosamine reductase, EC 1.3.1.98
   H+ + Nicotinamide adenine dinucleotide phosphate - reduced + UDP-N-acetyl-3-O-(1-carboxyvinyl)-D-glucosamine → Nicotinamide adenine dinucleotide phosphate + UDP-N-acetylmuramate  (cytosol)
   Genes: WP_090228557.1

98. UDP-N-acetylmuramoyl-L-alanine synthetase, EC 6.3.2.8
   L-Alanine + ATP + UDP-N-acetylmuramate → ADP + H+ + Phosphate + UDP-N-acetylmuramoyl-L-alanine  (cytosol)
   Genes: WP_046479554.1

99. UDP-N-acetylmuramoyl-L-alanyl-D-glutamate synthetase, EC 6.3.2.9
   ATP + D-Glutamate + UDP-N-acetylmuramoyl-L-alanine → ADP + H+ + Phosphate + UDP-N-acetylmuramoyl-L-alanyl-D-glutamate  (cytosol)
   Genes: WP_090228011.1

100. UDP-N-acetylmuramoyl-L-alanyl-D-glutamyl-meso-2,6-diaminopimelate synthetase, EC 6.3.2.13
   Meso-2,6-Diaminoheptanedioate + ATP + UDP-N-acetylmuramoyl-L-alanyl-D-glutamate → ADP + H+ + Phosphate + UDP-N-acetylmuramoyl-L-alanyl-D-gamma-glutamyl-meso-2,6-diaminopimelate  (cytosol)
   Genes: WP_090228017.1

101. UTP-glucose-1-phosphate uridylyltransferase (irreversible), EC 2.7.7.9
   D-Glucose 1-phosphate + H+ + UTP → Diphosphate + UDPglucose  (cytosol)
   Genes: WP_046478275.1

102. UDPglucose 6-dehydrogenase, EC 1.1.1.22
   H2O + 2 Nicotinamide adenine dinucleotide + UDPglucose → 3 H+ + 2 Nicotinamide adenine dinucleotide - reduced + UDP-D-glucuronate  (cytosol)
   Genes: WP_090228445.1

103. Glutamine-fructose-6-phosphate transaminase, EC 2.6.1.16
   D-Fructose 6-phosphate + L-Glutamine → D-Glucosamine 6-phosphate + L-Glutamate  (cytosol)
   Genes: WP_046478499.1 or WP_090226980.1

104. Phosphoglucosamine mutase, EC 5.4.2.10
   D-Glucosamine 1-phosphate ⇌ D-Glucosamine 6-phosphate  (cytosol)
   Genes: WP_046475670.1

105. Glutamate racemase, EC 5.1.1.3
   D-Glutamate ⇌ L-Glutamate  (cytosol)
   Genes: WP_046478237.1

106. Mannose-1-phosphate guanylyltransferase (GDP), EC 2.7.7.22
   GDP + H+ + D-Mannose 1-phosphate → GDP-D-mannose + Phosphate  (cytosol)
   Genes: WP_046477085.1 or WP_090226337.1

107. GDP-mannose mannosyl hydrolase
   GDP-D-mannose + H2O → GDP + H+ + D-Mannose  (cytosol)
   Genes: WP_046475695.1

108. Murein D,D-carboxypeptidase (murein5px4p) (periplasm), EC 3.4.16.4
   H2O + Two disacharide linked murein units, pentapeptide crosslinked tetrapeptide (A2pm->D-ala) (middle of chain) → D-Alanine + Two disacharide linked murein units, tetrapeptide corsslinked tetrapeptide (A2pm->D-ala) (middle of chain)  (extracellular space)
   Genes: WP_090227391.1

109. Murein D,D-carboxypeptidase (murein5px4px4p) (periplasm), EC 3.4.16.4
   H2O + Three disacharide linked murein units (pentapeptide crosslinked tetrapeptide (A2pm->D-ala) tetrapeptide corsslinked tetrapeptide (A2pm->D-ala)) (middle of chain) → D-Alanine + Three disacharide linked murein units (tetrapeptide crosslinked tetrapeptide (A2pm->D-ala) & tetrapeptide corsslinked tetrapeptide (A2pm->D-ala)) (middle of chain)  (extracellular space)
   Genes: WP_090227391.1

110. Murein D,D-carboxypeptidase (murein5p5p) (periplasm), EC 3.4.16.4
   H2O + Two linked disacharide pentapeptide murein units (uncrosslinked, middle of chain) → D-Alanine + Two linked disacharide pentapeptide and tetrapeptide murein units (uncrosslinked, middle of chain)  (extracellular space)
   Genes: WP_090227391.1

111. Murein D,D-carboxypeptidase (murein5p4p) (periplasm), EC 3.4.16.4
   H2O + Two linked disacharide pentapeptide and tetrapeptide murein units (uncrosslinked, middle of chain) → D-Alanine + Two linked disacharide tetrapeptide murein units (uncrosslinked, middle of chain)  (extracellular space)
   Genes: WP_090227391.1

112. Murein D,D-carboxypeptidase (murein5p3p) (periplasm), EC 3.4.16.4
   H2O + Two linked disacharide pentapeptide and tripeptide murein units (uncrosslinked, middle of chain) → D-Alanine + Two linked disacharide tetrapeptide and tripeptide murein units (uncrosslinked, middle of chain)  (extracellular space)
   Genes: WP_090227391.1

113. Myo-inositol 1-phosphatase, EC 3.1.3.25
   H2O + 1D-myo-Inositol 1-phosphate → Myo-Inositol + Phosphate  (cytosol)
   Genes: WP_046475616.1 or WP_082101256.1

114. Undecaprenyl-diphosphatase
   H2O + Undecaprenyl diphosphate → H+ + Phosphate + Undecaprenyl phosphate  (cytosol)
   Genes: WP_046477750.1

Subsystem: Cell Envelope Biosynthesis